A KEGG organism pathway
Organism: Azospirillum brasilense Az39 (Prokaryotes > Bacteria > Alphaproteobacteria > Azospirillum)
Derived from the reference map by orthology, which does not show that the pathway is active here.

[Genes]
* ABAZ39_01025: hypothetical protein [K02342; EC 2.7.7.7]
* ABAZ39_01075: exonuclease [K02342; EC 2.7.7.7]
* ABAZ39_05240: hypothetical protein [K02342; EC 2.7.7.7]
* ABAZ39_07345: hypothetical protein [K02342; EC 2.7.7.7]
* ABAZ39_12435: exonuclease [K02342; EC 2.7.7.7]
* ABAZ39_14100: DNA polymerase III subunit epsilon [K02342; EC 2.7.7.7]
* ABAZ39_14740: DNA polymerase III subunit epsilon [K02342; EC 2.7.7.7]
* ABAZ39_08250: DNA polymerase III subunit alpha [K02337; EC 2.7.7.7]
* ABAZ39_01975: DNA polymerase III subunit gamma/tau [K02343; EC 2.7.7.7]
* ABAZ39_06690: DNA polymerase III subunit delta' [K02341; EC 2.7.7.7]
* ABAZ39_14040: DNA polymerase III subunit delta [K02340; EC 2.7.7.7]
* ABAZ39_19710: DNA polymerase III subunit chi [K02339; EC 2.7.7.7]
* ABAZ39_14600: DNA polymerase III subunit beta [K02338; EC 2.7.7.7]
* ABAZ39_06260: DNA helicase [K02314; EC 5.6.2.3]
* ABAZ39_16560: hypothetical protein [K02314; EC 5.6.2.3]
* ABAZ39_04195: DNA primase [K02316; EC 2.7.7.101]
* ABAZ39_16830: single-stranded DNA-binding protein [K03111]
* ABAZ39_04605: ribonuclease H [K03469; EC 3.1.26.4]
* ABAZ39_22130: ribonuclease HII [K03470; EC 3.1.26.4]
* ABAZ39_02750: NAD-dependent DNA ligase LigA [K01972; EC 6.5.1.2]

Name of this pathway: DNA replication - Azospirillum brasilense Az39
KEGG pathway abq03030
Class: Genetic Information Processing > Replication and repair
